Pathway: Inositol phosphate metabolism - Corynebacterium fournieri
KEGG pathway cfou00562
Organism: Corynebacterium fournieri (Prokaryotes > Bacteria > Actinomycetota > Corynebacterium)
Projected from a reference pathway through KEGG orthologs, so not all of it need apply to this organism.
Class: Metabolism > Carbohydrate metabolism

Reactions:
* 1D-myo-Inositol 3-phosphate => myo-Inositol. 1D-myo-Inositol 3-phosphate + H2O <=> myo-Inositol + Orthophosphate (R01187, EC 3.1.3.25). Catalysed by myo-inositol-1(or 4)-monophosphatase: impA (CFOUR_07355).
* 1-Phosphatidyl-D-myo-inositol => Inositol 1-phosphate. 1-Phosphatidyl-D-myo-inositol + H2O <=> Inositol 1-phosphate + 1,2-Diacyl-sn-glycerol (R03332, EC 3.1.4.3). Catalysed by phospholipase C: plcN (CFOUR_08505).
* Inositol 1-phosphate => myo-Inositol. Inositol 1-phosphate + H2O <=> myo-Inositol + Orthophosphate (R01185, EC 3.1.3.25). Catalysed by myo-inositol-1(or 4)-monophosphatase: impA.
* Glycerone phosphate => D-Glyceraldehyde 3-phosphate. D-Glyceraldehyde 3-phosphate <=> Glycerone phosphate (R01015, EC 5.3.1.1). Catalysed by triosephosphate isomerase (TIM): tpiA (CFOUR_06090).
* 1D-myo-Inositol 3-phosphate => 1-Phosphatidyl-1D-myo-inositol 3-phosphate. 1D-myo-Inositol 3-phosphate + CDP-diacylglycerol <=> 1-Phosphatidyl-1D-myo-inositol 3-phosphate + CMP (R13328, EC 2.7.8.-). Catalysed by phosphatidylinositol phosphate synthase: pgsA1 (CFOUR_06435).
* myo-Inositol 4-phosphate => myo-Inositol. myo-Inositol 4-phosphate + H2O <=> myo-Inositol + Orthophosphate (R01186, EC 3.1.3.25). Catalysed by myo-inositol-1(or 4)-monophosphatase: impA.
